Glycolysis in Marisediminitalea alba

Class: Carbohydrate degradation. Proteins placed by automatic annotation (unreviewed entries).

Sub-pathway: D-glyceraldehyde 3-phosphate and glycerone phosphate from D-glucose
Step 2 of 4: glucose-6-phosphate isomerase (EC 5.3.1.9). Genes: pgi (C6Y40_21305, A0A2S9V539)
  alpha-D-glucose 6-phosphate = beta-D-fructose 6-phosphate [RHEA:11816]
Step 3 of 4: 6-phosphofructokinase (EC 2.7.1.11). Genes: C6Y40_14385 (A0A2S9V8R1)
  beta-D-fructose 6-phosphate + ATP = beta-D-fructose 1,6-bisphosphate + ADP + H(+) [RHEA:16109]

Sub-pathway: D-glyceraldehyde 3-phosphate from glycerone phosphate
Step 1 of 1: triose-phosphate isomerase (EC 5.3.1.1). Genes: tpiA (C6Y40_23500, A0A2S9V3V3)
  D-glyceraldehyde 3-phosphate = dihydroxyacetone phosphate [RHEA:18585]

Sub-pathway: pyruvate from D-glyceraldehyde 3-phosphate
Step 2 of 5: phosphoglycerate kinase (EC 2.7.2.3). Genes: pgk (C6Y40_20520, A0A2S9V5I4)
  (2R)-3-phosphoglycerate + ATP = (2R)-3-phospho-glyceroyl phosphate + ADP [RHEA:14801]
Step 3 of 5: phosphoglycerate mutase (2,3-diphosphoglycerate-dependent) (EC 5.4.2.11); phosphoglycerate mutase (2,3-diphosphoglycerate-independent) (EC 5.4.2.12). Genes: gpmI (C6Y40_20165, A0A2S9V5S6)
  (2R)-2-phosphoglycerate = (2R)-3-phosphoglycerate [RHEA:15901]
Step 4 of 5: phosphopyruvate hydratase (EC 4.2.1.11). Genes: eno (C6Y40_09235, A0A2S9VBM4)
  (2R)-2-phosphoglycerate = phosphoenolpyruvate + H2O [RHEA:10164]
Step 5 of 5: pyruvate kinase (EC 2.7.1.40). Genes: pyk (C6Y40_06880, A0A2S9VCR6)
  pyruvate + ATP = phosphoenolpyruvate + ADP + H(+) [RHEA:18157]

Not placed at a step:
Other members. Genes: C6Y40_20525 (A0A2S9V5J9)
